MapMan bin: Plant reproduction > gametogenesis > female gametophyt > regulatory protein (GCD1)
Species: Lotus japonicus
Database: MapMan bin assignment (MapMan store resource 543)
Identifier: 28.2.3.4
Parent bin: Plant reproduction > gametogenesis > female gametophyt

Genes assigned to this bin (1):
- lotjagi6g1v0243400
